DNA replication in Maribacter vaceletii

Class: Genetic information processing. Proteins placed by automatic annotation (unreviewed entries).

Member: ribonucleoside-diphosphate reductase (EC 1.17.4.1). Genes: CLV91_0702 (A0A495ECK7)
  a 2'-deoxyribonucleoside 5'-diphosphate + [thioredoxin]-disulfide + H2O = a ribonucleoside 5'-diphosphate + [thioredoxin]-dithiol [RHEA:23252]
Other members. Genes: CLV91_0703 (A0A495ECN8)
